A KEGG organism pathway
Organism: Cupriavidus cauae (Prokaryotes > Bacteria > Betaproteobacteria > Cupriavidus)
Genes are placed on KEGG's reference pathway by orthology. The organism may not use every step.

## Reaction sequence 1
Step 1: Catechol => 2-Hydroxymuconate semialdehyde. Catechol + Oxygen <=> 2-Hydroxymuconate semialdehyde (R00816, EC 1.13.11.2). Catalysed by catechol 2,3-dioxygenase: KZ686_09975.
Step 2: 2-Hydroxymuconate semialdehyde => 2-Hydroxymuconate. 2-Hydroxymuconate semialdehyde + NAD+ + H2O <=> 2-Hydroxymuconate + NADH + H+ (R02762, EC 1.2.1.85). Catalysed by aminomuconate-semialdehyde/2-hydroxymuconate-6-semialdehyde dehydrogenase: KZ686_09990.
Step 3: 2-Hydroxymuconate <=> gamma-Oxalocrotonate (R03966, EC 5.3.2.6). Catalysed by 4-oxalocrotonate tautomerase: KZ686_10015, KZ686_14690, KZ686_16910.
Step 4: gamma-Oxalocrotonate => 2-Hydroxy-2,4-pentadienoate. gamma-Oxalocrotonate <=> 2-Hydroxy-2,4-pentadienoate + CO2 (R02602, EC 4.1.1.77). Catalysed by 2-oxo-3-hexenedioate decarboxylase: dmpH (KZ686_10010).
* Alternative to steps 2-4: 2-Hydroxymuconate semialdehyde => 2-Hydroxy-2,4-pentadienoate. 2-Hydroxy-2,4-pentadienoate + Formate <=> 2-Hydroxymuconate semialdehyde + H2O (R02604, EC 3.7.1.9). Catalysed by 2-hydroxymuconate-semialdehyde hydrolase: KZ686_10070.
Step 5: 2-Hydroxy-2,4-pentadienoate => 4-Hydroxy-2-oxopentanoate. 2-Hydroxy-2,4-pentadienoate + H2O <=> 4-Hydroxy-2-oxopentanoate (R02601, EC 4.2.1.80). Catalysed by 2-oxopent-4-enoate/cis-2-oxohex-4-enoate hydratase: dmpE (KZ686_09995).
Step 6: 4-Hydroxy-2-oxopentanoate => Pyruvate + Acetaldehyde. Acetaldehyde + Pyruvate <=> 4-Hydroxy-2-oxopentanoate (R00750, EC 4.1.3.39). Catalysed by 4-hydroxy-2-oxovalerate/4-hydroxy-2-oxohexanoate aldolase: dmpG (KZ686_10005).
Step 7: Acetaldehyde <=> Acetyl-CoA. Acetaldehyde + CoA + NAD+ <=> Acetyl-CoA + NADH + H+ (R00228, EC 1.2.1.10). Catalysed by acetaldehyde/propanal dehydrogenase: KZ686_10000.
Step 8: New starting compound: 4-Methylcatechol => 2-Hydroxy-5-methyl-cis,cis-muconic semialdehyde. 4-Methylcatechol + Oxygen <=> 2-Hydroxy-5-methyl-cis,cis-muconic semialdehyde (R05295, EC 1.13.11.2). Catalysed by catechol 2,3-dioxygenase: KZ686_09975.
Step 9: 2-Hydroxy-5-methyl-cis,cis-muconic semialdehyde => 2-Hydroxy-5-methyl-cis,cis-muconate. 2-Hydroxy-5-methyl-cis,cis-muconic semialdehyde + NAD+ + H2O <=> 2-Hydroxy-5-methyl-cis,cis-muconate + NADH + H+ (R05353, EC 1.2.1.85). Catalysed by aminomuconate-semialdehyde/2-hydroxymuconate-6-semialdehyde dehydrogenase: KZ686_09990.
Step 10: 2-Hydroxy-5-methyl-cis,cis-muconate <=> 2-Oxo-5-methyl-cis-muconate (R05389, EC 5.3.2.6). Catalysed by 4-oxalocrotonate tautomerase: KZ686_10015, KZ686_14690, KZ686_16910.
Step 11: 2-Oxo-5-methyl-cis-muconate => 2-Hydroxy-cis-hex-2,4-dienoate. 2-Oxo-5-methyl-cis-muconate <=> 2-Hydroxy-cis-hex-2,4-dienoate + CO2 (R05374, EC 4.1.1.77). Catalysed by 2-oxo-3-hexenedioate decarboxylase: dmpH.
* Alternative to steps 9-11: 2-Hydroxy-5-methyl-cis,cis-muconic semialdehyde => 2-Hydroxy-cis-hex-2,4-dienoate. 2-Hydroxy-5-methyl-cis,cis-muconic semialdehyde + H2O <=> Formate + 2-Hydroxy-cis-hex-2,4-dienoate (R05865, EC 3.7.1.9). Catalysed by 2-hydroxymuconate-semialdehyde hydrolase: KZ686_10070.
Step 12: 2-Hydroxy-cis-hex-2,4-dienoate => 4-Hydroxy-2-oxohexanoic acid. 2-Hydroxy-cis-hex-2,4-dienoate + H2O <=> 4-Hydroxy-2-oxohexanoic acid (R05864, EC 4.2.1.132). Catalysed by 2-oxopent-4-enoate/cis-2-oxohex-4-enoate hydratase: dmpE.
Step 13: 4-Hydroxy-2-oxohexanoic acid => Pyruvate + Propanal. Propanal + Pyruvate <=> 4-Hydroxy-2-oxohexanoic acid (R05298, EC 4.1.3.43). Catalysed by 4-hydroxy-2-oxovalerate/4-hydroxy-2-oxohexanoate aldolase: dmpG.
Step 14: Propanal => Propanoyl-CoA. Propanal + NAD+ + CoA <=> Propanoyl-CoA + NADH + H+ (R09097, EC 1.2.1.87). Catalysed by acetaldehyde/propanal dehydrogenase: KZ686_10000.

## Reaction sequence 2
Step 1: Benzene => Phenol. Benzene + Oxygen + NADH + H+ <=> Phenol + NAD+ + H2O (R10042, EC 1.14.13.244). Catalysed by phenol/toluene 2-monooxygenase (NADH) P3/A3: KZ686_09955; phenol/toluene 2-monooxygenase (NADH) P1/A1: KZ686_09945; phenol/toluene 2-monooxygenase (NADH) P2/A2: KZ686_09950; phenol/toluene 2-monooxygenase (NADH) P4/A4: KZ686_09960; phenol/toluene 2-monooxygenase (NADH) P5/A5: KZ686_09965; phenol/toluene 2-monooxygenase (NADH) P0/A0: KZ686_09940.
Step 2: Phenol => Catechol. Phenol + Oxygen + NADH + H+ <=> Catechol + NAD+ + H2O (R10043, EC 1.14.13.244). Catalysed by phenol/toluene 2-monooxygenase (NADH) P3/A3: KZ686_09955; phenol/toluene 2-monooxygenase (NADH) P1/A1: KZ686_09945; phenol/toluene 2-monooxygenase (NADH) P2/A2: KZ686_09950; phenol/toluene 2-monooxygenase (NADH) P4/A4: KZ686_09960; phenol/toluene 2-monooxygenase (NADH) P5/A5: KZ686_09965; phenol/toluene 2-monooxygenase (NADH) P0/A0: KZ686_09940.

## Reaction sequence 3 (genes listed for only part of it)
Step 1: Catechol => cis,cis-Muconate. Reaction R00817. No gene is listed for this step.
Step 2: cis,cis-Muconate <=> (S)-5-Oxo-2,5-dihydrofuran-2-acetate (R06989, EC 5.5.1.1). Catalysed by muconate cycloisomerase: KZ686_18220.
Step 3: (S)-5-Oxo-2,5-dihydrofuran-2-acetate <=> 2-Oxo-2,3-dihydrofuran-5-acetate (R06990, EC 5.3.3.4). Catalysed by muconolactone D-isomerase: catC (KZ686_16270).
Step 4: 2-Oxo-2,3-dihydrofuran-5-acetate => 3-Oxoadipate. 2-Oxo-2,3-dihydrofuran-5-acetate + H2O <=> 3-Oxoadipate (R02991, EC 3.1.1.24). Catalysed by 3-oxoadipate enol-lactonase: pcaD (KZ686_04210), pcaD (KZ686_16265), KZ686_20265.

## Further reactions
* 3-Oxoadipate => 3-Oxoadipyl-CoA. Succinyl-CoA + 3-Oxoadipate <=> Succinate + 3-Oxoadipyl-CoA (R02990, EC 2.8.3.6). Catalysed by 3-oxoadipate CoA-transferase, alpha subunit: KZ686_19115; 3-oxoadipate CoA-transferase, beta subunit: KZ686_19110.
* 3-Oxoadipyl-CoA => Succinyl-CoA + Acetyl-CoA. Succinyl-CoA + Acetyl-CoA <=> CoA + 3-Oxoadipyl-CoA (R00829, EC 2.3.1.16, 2.3.1.174). Catalysed by acetyl-CoA acyltransferase: KZ686_06110, KZ686_10935; 3-oxoadipyl-CoA thiolase: pcaF (KZ686_19105).
* Parapyruvate => Pyruvate. Parapyruvate <=> 2 Pyruvate (R00008, EC 4.1.3.17). Catalysed by 4-hydroxy-4-methyl-2-oxoglutarate aldolase: KZ686_11730, KZ686_23245.
* 4-Hydroxybenzoyl-CoA => 4-Hydroxybenzoate. 4-Hydroxybenzoyl-CoA + H2O <=> 4-Hydroxybenzoate + CoA (R01301, EC 3.1.2.23). Catalysed by 4-hydroxybenzoyl-CoA thioesterase: KZ686_13535.
* Benzoyl-CoA => 2,3-Epoxy-2,3-dihydrobenzoyl-CoA. Benzoyl-CoA + NADPH + H+ + Oxygen <=> 2,3-Epoxy-2,3-dihydrobenzoyl-CoA + NADP+ + H2O (R09555, EC 1.14.13.208). Catalysed by benzoyl-CoA 2,3-epoxidase subunit A: boxA (KZ686_17570); benzoyl-CoA 2,3-epoxidase subunit B: boxB (KZ686_17580).
* 2,3-Epoxy-2,3-dihydrobenzoyl-CoA => 3,4-Didehydroadipyl-CoA semialdehyde. 2,3-Epoxy-2,3-dihydrobenzoyl-CoA + 2 H2O <=> 3,4-Didehydroadipyl-CoA semialdehyde + Formate (R09556, EC 4.1.2.44). Catalysed by benzoyl-CoA-dihydrodiol lyase: boxC (KZ686_17585).
* 3,4-Didehydroadipyl-CoA semialdehyde => 3,4-Didehydroadipyl-CoA. 3,4-Didehydroadipyl-CoA semialdehyde + NADP+ + H2O <=> 3,4-Didehydroadipyl-CoA + NADPH + H+ (R09554, EC 1.2.1.77). Catalysed by 3,4-dehydroadipyl-CoA semialdehyde dehydrogenase: KZ686_17595.
* 3-Hydroxypimeloyl-CoA => 3-Oxopimeloyl-CoA. 3-Hydroxypimeloyl-CoA + NAD+ <=> 3-Oxopimeloyl-CoA + NADH + H+ (R05305, EC 1.1.1.35). Catalysed by 3-hydroxyacyl-CoA dehydrogenase: KZ686_06105, KZ686_10925, KZ686_18070.
* 3-Oxopimeloyl-CoA => Glutaryl-CoA. 3-Oxopimeloyl-CoA + CoA <=> Glutaryl-CoA + Acetyl-CoA (R05586, EC 2.3.1.16). Catalysed by acetyl-CoA acyltransferase: KZ686_06110, KZ686_10935.
* Glutaryl-CoA => Crotonoyl-CoA. Glutaryl-CoA + Electron-transferring flavoprotein <=> Crotonoyl-CoA + Reduced electron-transferring flavoprotein + CO2 (R02488, EC 1.3.8.6). Catalysed by glutaryl-CoA dehydrogenase: KZ686_07185.
* Crotonoyl-CoA => (S)-3-Hydroxybutanoyl-CoA. (S)-3-Hydroxybutanoyl-CoA <=> Crotonoyl-CoA + H2O (R03026, EC 4.2.1.17). Catalysed by enoyl-CoA hydratase: KZ686_01520.
* (S)-3-Hydroxybutanoyl-CoA => Acetoacetyl-CoA. (S)-3-Hydroxybutanoyl-CoA + NADP+ <=> Acetoacetyl-CoA + NADPH + H+ (R01976, EC 1.1.1.157). Catalysed by 3-hydroxybutyryl-CoA dehydrogenase: KZ686_05095, KZ686_08845.
* Acetoacetyl-CoA => Acetyl-CoA. 2 Acetyl-CoA <=> CoA + Acetoacetyl-CoA (R00238, EC 2.3.1.16, 2.3.1.9). Catalysed by acetyl-CoA C-acetyltransferase: KZ686_04350, KZ686_10380, KZ686_10400, KZ686_10935; acetyl-CoA acyltransferase: KZ686_06110, KZ686_10935.
* Benzoate => Benzoyl-CoA. ATP + Benzoate + CoA <=> AMP + Diphosphate + Benzoyl-CoA (R01422, EC 6.2.1.25). Catalysed by benzoate-CoA ligase: KZ686_10295, KZ686_17600.
* 3-Hydroxybenzoate => 2,5-Dihydroxybenzoate. 3-Hydroxybenzoate + Oxygen + NADH + H+ <=> 2,5-Dihydroxybenzoate + NAD+ + H2O (R02589, EC 1.14.13.24). Catalysed by 3-hydroxybenzoate 6-monooxygenase: KZ686_23590.
* 4-Carboxy-4-hydroxy-2-oxoadipate <=> Oxaloacetate + Pyruvate (R00350, EC 4.1.3.17). Catalysed by 4-hydroxy-4-methyl-2-oxoglutarate aldolase: KZ686_11730, KZ686_23245.
* 3-Sulfocatechol => 2-Hydroxymuconate. 3-Sulfocatechol + Oxygen + H2O <=> 2-Hydroxymuconate + Sulfite (R07795, EC 1.13.11.2). Catalysed by catechol 2,3-dioxygenase: KZ686_09975.

This pathway is Benzoate degradation - Cupriavidus cauae.
KEGG pathway ccax00362
Class: Metabolism > Xenobiotics biodegradation and metabolism

## Modules complete in this genome
* Benzene degradation, benzene => catechol (M00548)
* Catechol meta-cleavage, catechol => acetyl-CoA / 4-methylcatechol => propanoyl-CoA (M00569)
